Purine nucleoside salvage in Pontibacter actiniarum

Class: Purine metabolism. Proteins placed by automatic annotation (unreviewed entries).

Other members. Genes: CA264_02225 (A0A1X9YN94)
